Peroxisome - Sediminicurvatus halobius
KEGG pathway shai04146
Organism: Sediminicurvatus halobius (Prokaryotes > Bacteria > other Gammaproteobacteria > Sediminicurvatus)
Derived from the reference map by orthology, which does not show that the pathway is active here.
Class: Cellular Processes > Transport and catabolism

Genes
- LMH63_03110: AMP-binding protein [K01897; EC 6.2.1.3]
- LMH63_05930: AMP-binding protein [K01897; EC 6.2.1.3]
- LMH63_07435: AMP-binding protein [K01897; EC 6.2.1.3]
- nudC (LMH63_13975): NAD(+) diphosphatase [K03426; EC 3.6.1.22]
- LMH63_03350: malonyl-CoA decarboxylase [K01578; EC 4.1.1.9]
- LMH63_17910: aminotransferase class V-fold PLP-dependent enzyme [K00830; EC 2.6.1.44, 2.6.1.45, 2.6.1.51]
- icd (LMH63_16765): isocitrate dehydrogenase (NADP(+)) [K00031; EC 1.1.1.42]
- LMH63_10915: superoxide dismutase family protein [K04565; EC 1.15.1.1]
- LMH63_03420: superoxide dismutase [K04564; EC 1.15.1.1]
- LMH63_09545: aminotransferase class V-fold PLP-dependent enzyme [K00830; EC 2.6.1.44, 2.6.1.45, 2.6.1.51]
